Phosphatidylglycerol biosynthesis in Neisseria gonorrhoeae FA 1090

Class: Phospholipid metabolism. Proteins placed by automatic annotation (unreviewed entries).

Sub-pathway: phosphatidylglycerol from CDP-diacylglycerol
Step 2 of 2: phosphatidylglycerophosphatase (EC 3.1.3.27). Genes: NGO_1574 (Q5F6I4)
  a 1,2-diacyl-sn-glycero-3-phospho-(1'-sn-glycero-3'-phosphate) + H2O = a 1,2-diacyl-sn-glycero-3-phospho-(1'-sn-glycerol) + phosphate [RHEA:33751]
